Target: Ptpn2
Organism: Rattus norvegicus (translated from human by orthology)
Evidence: text mining, prediction, high-throughput screens or automatic expansion of pathway diagrams; not curated as such by hand
Identifier: A0A8I6AMA6

Text-mined or predicted regulation:
- A6HJ62 induces transcription of Ptpn2 [ExTRI; PMID 11773439]
- Transcription factors without a cited paper, each regulates transcription of Ptpn2: A0A0G2JXN7, A0A8I5ZY95, A6K0R2, Bcl6, Bmal1, Rbpj, Runx3, Sox9, Stat5b, Terf2, Thap1 [ReMap, DoRothEA confidence D]; A0A8I5ZMQ8, E2f4, Egr1, Ets1, Fos, Foxa1, Gata2, Gata3, Hnf4a, Mitf, Spi1, Tfap2c [PAZAR, DoRothEA confidence D]; Batf [ARACNe-GTEx, ReMap, DoRothEA confidence C]; Ebf1 [ENCODE-proximal]; Runx1 [ARACNe-GTEx, PAZAR, DoRothEA confidence D]